choline biosynthesis III in Microchloropsis gaditana
Subsystem of 16bestgem Nannochloropsis gaditana, a genome-scale metabolic model of Microchloropsis gaditana. It holds 3 reactions and 10 genes.

- CTP + phosphocholine + H+ -> CDP-choline + diphosphate in the cytosol. choline-phosphate cytidylyltransferase b, encoded by (Naga_100049g31) or (Naga_100003g88).
- a 1,2-diacyl-sn-glycerol + CDP-choline <-> a phosphatidylcholine + CMP + H+ in the cytosol. diacylglycerol cholinephosphotransferase, encoded by (Naga_100056g35) or (Naga_100008g58) or (Naga_100104g4) or (Naga_100005g133).
- a phosphatidylcholine + H2O -> a phosphatidate + choline + H+ in the cytosol. phospholipase d, encoded by (Naga_101363g2 and Naga_101187g2) or (Naga_100454g3) or (Naga_100502g2).

Genes: Naga_100049g31, Naga_100003g88, Naga_101363g2, Naga_101187g2, Naga_100454g3, Naga_100502g2, Naga_100056g35, Naga_100008g58, Naga_100104g4, Naga_100005g133